L-homocysteine biosynthesis in Allostreptomyces psammosilenae

Class: Amino-acid biosynthesis. Proteins placed by automatic annotation (unreviewed entries).

Sub-pathway: L-homocysteine from S-adenosyl-L-homocysteine
Step 1 of 1: adenosylhomocysteinase (EC 3.13.2.1). Genes: ahcY (FHU37_003107, A0A852ZZP9)
  S-adenosyl-L-homocysteine + H2O = L-homocysteine + adenosine [RHEA:21708]
